# Amino acid metabolism > degradation > gamma-aminobutyrate (GABA) > gamma-hydroxybutyrate formation

Organism: Erigeron canadensis
Source: MapMan bin assignment (PLAZA 5.0)

Amino acid metabolism > degradation > gamma-aminobutyrate (GABA) > gamma-hydroxybutyrate formation > bifunctional gamma-hydroxybutyrate dehydrogenase and glyoxylate reductase (3):
- ECA234G0489
- ECA248G2282
- ECA248G2701

Identifier: 4.2.2.3
Parent bin: Amino acid metabolism > degradation > gamma-aminobutyrate (GABA)
Child terms with annotated genes: Amino acid metabolism > degradation > gamma-aminobutyrate (GABA) > gamma-hydroxybutyrate formation > bifunctional gamma-hydroxybutyrate dehydrogenase and glyoxylate reductase (3)
